Alpha-ribazole biosynthesis in Candidatus Rhodobacter oscarellae

Class: Nucleoside biosynthesis. Proteins placed by automatic annotation (unreviewed entries).

Sub-pathway: alpha-ribazole from 5,6-dimethylbenzimidazole
Step 1 of 2: nicotinate-nucleotide--dimethylbenzimidazole phosphoribosyltransferase (EC 2.4.2.21). Genes: cobT (AIOL_003031, A0A0J9E5X0)
  5,6-dimethylbenzimidazole + nicotinate beta-D-ribonucleotide = alpha-ribazole 5'-phosphate + nicotinate + H(+) [RHEA:11196]
